# Oropetium_20150105_12203 targets

Organism: Oropetium thomaeum
Source: PlantRegMap
Method: promoter motif matches that lie in conserved elements or pass the FunTFBS conservation filter

Targets with a functional binding site (FunTFBS) (25):
Oropetium_20150105_01755 Oropetium_20150105_03669 Oropetium_20150105_06529 Oropetium_20150105_09204 Oropetium_20150105_09893 Oropetium_20150105_10818 Oropetium_20150105_11638 Oropetium_20150105_12630 Oropetium_20150105_13589 Oropetium_20150105_14207 Oropetium_20150105_14267 Oropetium_20150105_14818 Oropetium_20150105_15274 Oropetium_20150105_15904 Oropetium_20150105_15986 Oropetium_20150105_16816 Oropetium_20150105_19528 Oropetium_20150105_21997 Oropetium_20150105_22817 Oropetium_20150105_22945 Oropetium_20150105_23124 Oropetium_20150105_23490 Oropetium_20150105_24453 Oropetium_20150105_26132 Oropetium_20150105_27352

Targets with a motif in a conserved element (65):
Oropetium_20150105_07943 Oropetium_20150105_06343 Oropetium_20150105_01170 Oropetium_20150105_15386 Oropetium_20150105_13880 Oropetium_20150105_12903 Oropetium_20150105_15877 Oropetium_20150105_09491 Oropetium_20150105_06627 Oropetium_20150105_25689 Oropetium_20150105_23747 Oropetium_20150105_12556 Oropetium_20150105_09146 Oropetium_20150105_17046 Oropetium_20150105_19564 Oropetium_20150105_05843 Oropetium_20150105_11873 Oropetium_20150105_13609 Oropetium_20150105_12352 Oropetium_20150105_21084 Oropetium_20150105_02346 Oropetium_20150105_25261 Oropetium_20150105_11616 Oropetium_20150105_19044 Oropetium_20150105_11720
Oropetium_20150105_16206 Oropetium_20150105_03120 Oropetium_20150105_15663 Oropetium_20150105_14889 Oropetium_20150105_16887 Oropetium_20150105_17529 Oropetium_20150105_01202 Oropetium_20150105_12856 Oropetium_20150105_10966 Oropetium_20150105_24449 Oropetium_20150105_28330 Oropetium_20150105_17896 Oropetium_20150105_12174 Oropetium_20150105_05736 Oropetium_20150105_27483 Oropetium_20150105_23270 Oropetium_20150105_26143 Oropetium_20150105_17081 Oropetium_20150105_15716 Oropetium_20150105_03343 Oropetium_20150105_02314 Oropetium_20150105_01711 Oropetium_20150105_16775 Oropetium_20150105_20552 Oropetium_20150105_22604
Oropetium_20150105_19520 Oropetium_20150105_17959 Oropetium_20150105_17722 Oropetium_20150105_09261 Oropetium_20150105_16416 Oropetium_20150105_19340 Oropetium_20150105_28267 Oropetium_20150105_28331 Oropetium_20150105_00816 Oropetium_20150105_05443 Oropetium_20150105_19413 Oropetium_20150105_00279 Oropetium_20150105_00271 Oropetium_20150105_05615 Oropetium_20150105_06191
